Pentose phosphate pathway - Desulfoglaeba alkanexedens
KEGG pathway dax00030
Organism: Desulfoglaeba alkanexedens (Prokaryotes > Bacteria > Thermodesulfobacteriota > Desulfoglaeba)
Genes are placed on KEGG's reference pathway by orthology. The organism may not use every step.
Class: Metabolism > Carbohydrate metabolism

The pentose phosphate pathway is a process of glucose turnover that produces NADPH as reducing equivalents and pentoses as essential parts of nucleotides. There are two different phases in the pathway. One is irreversible oxidative phase in which glucose-6P is converted to ribulose-5P by oxidative decarboxylation, and NADPH is generated. The other is reversible non-oxidative phase in which phosphorylated sugars are interconverted to generate xylulose-5P, ribulose-5P, and ribose-5P. Phosphoribosyl pyrophosphate (PRPP) formed from ribose-5P is an activated compound used in the biosynthesis of histidine and purine/pyrimidine nucleotides. This pathway map also shows the Entner-Doudoroff pathway where 6-P-gluconate is dehydrated and then cleaved into pyruvate and glyceraldehyde-3P.

Pentose phosphate pathway, non-oxidative phase, fructose-6P => ribose-5P (module M00007, complete in this genome)
(1) D-Fructose 6-phosphate + D-Glyceraldehyde 3-phosphate <=> D-Erythrose 4-phosphate + D-Xylulose 5-phosphate (R01067, EC 2.2.1.1). Catalysed by transketolase: FDQ92_13680.
(2) D-Erythrose 4-phosphate + D-Fructose 6-phosphate <=> Sedoheptulose 7-phosphate + D-Glyceraldehyde 3-phosphate. Sedoheptulose 7-phosphate + D-Glyceraldehyde 3-phosphate <=> D-Erythrose 4-phosphate + D-Fructose 6-phosphate (R08575, EC 2.2.1.2). Catalysed by transaldolase: fsa (FDQ92_00980).
(3) Sedoheptulose 7-phosphate + D-Glyceraldehyde 3-phosphate <=> D-Ribose 5-phosphate + D-Xylulose 5-phosphate (R01641, EC 2.2.1.1). Catalysed by transketolase: FDQ92_13680.
(4) D-Xylulose 5-phosphate <=> D-Ribulose 5-phosphate. D-Ribulose 5-phosphate <=> D-Xylulose 5-phosphate (R01529, EC 5.1.3.1). Catalysed by ribulose-phosphate 3-epimerase: FDQ92_08820.
(5) D-Ribulose 5-phosphate <=> D-Ribose 5-phosphate. D-Ribose 5-phosphate <=> D-Ribulose 5-phosphate (R01056, EC 5.3.1.6). Catalysed by ribose 5-phosphate isomerase B: rpiB (FDQ92_10850).

Pentose phosphate pathway (Pentose phosphate cycle) (module M00004, partly present)
(1) beta-D-Glucose 6-phosphate => D-Glucono-1,5-lactone 6-phosphate. Reaction R02736 or R10907. No gene is listed for this step.
(2) D-Glucono-1,5-lactone 6-phosphate => 6-Phospho-D-gluconate. Reaction R02035. No gene is listed for this step.
(3) 6-Phospho-D-gluconate => D-Ribulose 5-phosphate. Reaction R01528 or R10221. No gene is listed for this step.
(4) D-Ribulose 5-phosphate <=> D-Xylulose 5-phosphate. Reaction R01529 (FDQ92_08820), as in step 4 of module M00007.
(5) From the product of step 3: D-Ribulose 5-phosphate <=> D-Ribose 5-phosphate. Reaction R01056 (rpiB), as in step 5 of module M00007.
(6) D-Ribose 5-phosphate + D-Xylulose 5-phosphate <=> Sedoheptulose 7-phosphate + D-Glyceraldehyde 3-phosphate. Reaction R01641 (FDQ92_13680), as in step 3 of module M00007.
(7) Sedoheptulose 7-phosphate + D-Glyceraldehyde 3-phosphate <=> D-Erythrose 4-phosphate + D-Fructose 6-phosphate. Reaction R08575 (fsa), as in step 2 of module M00007.
(8) D-Erythrose 4-phosphate + D-Xylulose 5-phosphate <=> D-Fructose 6-phosphate + D-Glyceraldehyde 3-phosphate. Reaction R01067 (FDQ92_13680), as in step 1 of module M00007.
(9) D-Fructose 6-phosphate <=> alpha-D-Glucose 6-phosphate. alpha-D-Glucose 6-phosphate <=> D-Fructose 6-phosphate (R13199, EC 5.3.1.9). Catalysed by glucose-6-phosphate isomerase: FDQ92_05580.
(10) alpha-D-Glucose 6-phosphate <=> beta-D-Glucose 6-phosphate (R02739, EC 5.3.1.9). Catalysed by glucose-6-phosphate isomerase: FDQ92_05580.

Formaldehyde assimilation, ribulose monophosphate pathway (module M00345, partly present)
(1) D-Ribulose 5-phosphate + Formaldehyde <=> D-arabino-Hex-3-ulose 6-phosphate. Reaction R05338. No gene is listed for this step.
(2) D-arabino-Hex-3-ulose 6-phosphate <=> D-Fructose 6-phosphate. Reaction R05339. No gene is listed for this step.
(3) D-Fructose 6-phosphate => D-Fructose 1,6-bisphosphate. ATP + D-Fructose 6-phosphate <=> ADP + D-Fructose 1,6-bisphosphate (R00756, EC 2.7.1.11). Catalysed by 6-phosphofructokinase 1: FDQ92_05570, FDQ92_01475; ATP-dependent phosphofructokinase / diphosphate-dependent phosphofructokinase: FDQ92_14730.
(4) D-Fructose 1,6-bisphosphate <=> D-Glyceraldehyde 3-phosphate. D-Fructose 1,6-bisphosphate <=> Glycerone phosphate + D-Glyceraldehyde 3-phosphate (R01068, EC 4.1.2.13). Catalysed by fructose-bisphosphate aldolase, class II: FDQ92_02695.

Further reactions
D-Ribose 5-phosphate <=> 5-Phospho-alpha-D-ribose 1-diphosphate. ATP + D-Ribose 5-phosphate <=> AMP + 5-Phospho-alpha-D-ribose 1-diphosphate (R01049, EC 2.7.6.1). Catalysed by ribose-phosphate pyrophosphokinase: FDQ92_05425, FDQ92_03035.
D-Glyceraldehyde => D-Glycerate. D-Glyceraldehyde + H2O + Oxidized ferredoxin <=> D-Glycerate + H+ + Reduced ferredoxin (R08571, EC 1.2.7.5). Catalysed by aldehyde:ferredoxin oxidoreductase: FDQ92_01480, FDQ92_02485.
D-Fructose 6-phosphate <=> D-Fructose 1,6-bisphosphate. Diphosphate + D-Fructose 6-phosphate <=> Orthophosphate + D-Fructose 1,6-bisphosphate (R00764, EC 2.7.1.90). Catalysed by ATP-dependent phosphofructokinase / diphosphate-dependent phosphofructokinase: FDQ92_14730.
D-Fructose 1,6-bisphosphate => D-Fructose 6-phosphate. D-Fructose 1,6-bisphosphate + H2O <=> D-Fructose 6-phosphate + Orthophosphate (R00762, EC 3.1.3.11). Catalysed by fructose-1,6-bisphosphatase I: FDQ92_14285.
alpha-D-Glucose 6-phosphate <=> beta-D-Fructose 6-phosphate (R02740, EC 5.3.1.9). Catalysed by glucose-6-phosphate isomerase: FDQ92_05580.
alpha-D-Ribose 1-phosphate <=> D-Ribose 5-phosphate (R01057, EC 5.4.2.2). Catalysed by phosphoglucomutase: FDQ92_06690; phosphomannomutase / phosphoglucomutase: FDQ92_06505.

Modules complete in this genome
PRPP biosynthesis, ribose-5P => PRPP (M00005)
Pentose phosphate pathway, non-oxidative phase, fructose-6P => ribose-5P (M00007)
